L-methionine biosynthesis via de novo pathway in Microbacterium bovistercoris

Class: Amino-acid biosynthesis. Proteins placed by automatic annotation (unreviewed entries).

Sub-pathway: L-homoserine from L-aspartate
Step 1 of 3: aspartate kinase (EC 2.7.2.4). Genes: DY023_08160 (A0A371NVI2)
  L-aspartate + ATP = 4-phospho-L-aspartate + ADP [RHEA:23776]
Step 2 of 3: aspartate-semialdehyde dehydrogenase (EC 1.2.1.11). Genes: asd (DY023_08165, A0A371NU95)
  L-aspartate 4-semialdehyde + phosphate + NADP(+) = 4-phospho-L-aspartate + NADPH + H(+) [RHEA:24284]
Step 3 of 3: homoserine dehydrogenase (EC 1.1.1.3). Genes: DY023_05755 (A0A371NVG6)
  L-homoserine + NAD(+) = L-aspartate 4-semialdehyde + NADH + H(+) [RHEA:15757]
  L-homoserine + NADP(+) = L-aspartate 4-semialdehyde + NADPH + H(+) [RHEA:15761]

Sub-pathway: O-acetyl-L-homoserine from L-homoserine
Step 1 of 1: homoserine O-acetyltransferase (EC 2.3.1.31). Genes: metXA (DY023_05565, A0A371NVF9)
  L-homoserine + acetyl-CoA = O-acetyl-L-homoserine + CoA [RHEA:13701]
